One subsystem of 1940621.7 (emmamglass/ProbioticsAndWomensHealth), a genome-scale metabolic model of Pseudomonas alloputida: 25 reactions and 42 genes.
The model file names no subsystems; reactions are grouped by the subsystem or pathway that their identifiers have in BiGG, VMH, KEGG or MetaCyc, so a group may be only a fragment of its pathway.
Gene identifiers with a prefix, such as ppu:PP_1765, appear to be sequence matches in KEGG and can belong to other species.

1. R05614, EC 2.1.1.64
   S-Adenosyl-L-methionine + 2-Octaprenyl-3-methyl-5-hydroxy-6-methoxy-1,4-benzoquinone ⇌ S-Adenosyl-homocysteine + Ubiquinone-8 + 3 H+  (cytosol)
   Genes: ppu:PP_1765 or kphy:AOZ06_29995 or ppu:PP_3629 or fib:A6C57_14080 or dti:Desti_4723 or cfon:HZU75_01175 or mmes:MMSR116_07265 or sten:CCR98_14225

2. S-Adenosyl-L-Methionine:3-(All-Trans-Octaprenyl)Benzene-1,2-Diol 2-O-Methyltransferase, EC 2.1.1.222
   2-Octaprenyl-6-hydroxyphenol + S-Adenosyl-L-methionine ⇌ 2-Octaprenyl-6-methoxyphenol + S-Adenosyl-homocysteine + H+  (cytosol)
   Genes: ppu:PP_1765 or kphy:AOZ06_29995 or ppu:PP_3629 or fib:A6C57_14080 or dti:Desti_4723 or cfon:HZU75_01175 or mmes:MMSR116_07265 or sten:CCR98_14225

3. S-Adenosyl-L-Methionine:3-Polyprenylcatechol 1-O-Methyltransferase;, EC 2.1.1.-, 2.1.1.222
   3-Polyprenylcatechol + S-Adenosyl-L-methionine ⇌ 2-Polyprenyl-6-methoxyphenol + S-Adenosyl-homocysteine + H+  (cytosol)
   Genes: ppu:PP_1765 or kphy:AOZ06_29995 or ppu:PP_3629 or fib:A6C57_14080 or dti:Desti_4723 or cfon:HZU75_01175 or mmes:MMSR116_07265 or sten:CCR98_14225

4. R08781, EC 2.1.1.114, 2.1.1.64
   2-Polyprenyl-3-methyl-5-hydroxy-6-methoxy-1,4-benzoquinone + S-Adenosyl-L-methionine ⇌ Q + S-Adenosyl-homocysteine  (cytosol)
   Genes: ppu:PP_1765 or kphy:AOZ06_29995 or ppu:PP_3629 or fib:A6C57_14080 or dti:Desti_4723 or cfon:HZU75_01175 or mmes:MMSR116_07265 or sten:CCR98_14225

5. R08774, EC 2.1.1.201
   2-Polyprenyl-6-methoxy-1,4-benzoquinone + S-Adenosyl-L-methionine ⇌ 2-Polyprenyl-3-methyl-6-methoxy-1,4-benzoquinone + S-Adenosyl-homocysteine + H+  (cytosol)
   Genes: halg:HUG10_01015 or ppu:PP_5011 or haer:DU502_05910

6. S-Adenosyl-L-Methione:Demethylmenaquinone Methyltransferase, EC 2.1.1.163
   2dmmq7 + S-Adenosyl-L-methionine ⇌ mql7 + S-Adenosyl-homocysteine + H+  (cytosol)
   Genes: halg:HUG10_01015 or ppu:PP_5011 or haer:DU502_05910

7. S-adenosyl-L-methione:demethylmenaquinol methyltransferase, EC 2.1.1.163
   Demethylmenaquinol + S-Adenosyl-L-methionine ⇌ Menaquinol + S-Adenosyl-homocysteine + H+  (cytosol)
   Genes: halg:HUG10_01015 or ppu:PP_5011 or haer:DU502_05910

8. Nadh:Menaquinone Oxidoreductase, EC 1.6.5.2
   NADH + H+ + mql7 ⇌ NAD + Menaquinol  (cytosol)
   Genes: dat:HRM2_16600 or ppu:PP_1644 or ppb:PPUBIRD1_2042 or esj:SJ05684_b55300 or dgi:Desgi_2643 or sgv:B1H19_10390 or ppun:PP4_30120 or sfk:KY5_4188c

9. R08775, EC 1.14.13.-
   NADPH + O2 + 2-Polyprenyl-3-methyl-6-methoxy-1,4-benzoquinone ⇌ 2-Polyprenyl-3-methyl-5-hydroxy-6-methoxy-1,4-benzoquinone + H2O + NADP  (cytosol)
   Genes: ppu:PP_0427 or limn:HKT17_09980

10. R08773, EC 1.14.13.-
   O2 + 2-Polyprenyl-6-methoxyphenol ⇌ 2-Polyprenyl-6-methoxy-1,4-benzoquinone + H2O  (cytosol)
   Genes: ppu:PP_5199

11. rxn03394, EC 1.14.13.-
   2-Octaprenylphenol + NADPH + O2 + H+ → 2-Octaprenyl-6-hydroxyphenol + H2O + NADP  (cytosol)
   Genes: ppu:PP_5197

12. 2-polyprenylphenol,NADPH:oxygen oxidoreductase (6-hydroxylating)
   2-Polyprenylphenol + NADPH + O2 + H+ ⇌ H2O + NADP + 3-Polyprenylcatechol  (cytosol)
   Genes: ppu:PP_5197

13. Tyrosine Transaminase, EC 2.6.1.1, 2.6.1.5, 2.6.1.57
   2-Oxoglutarate + L-Tyrosine ⇌ p-hydroxyphenylpyruvate + L-Glutamate  (cytosol)
   Genes: ppu:PP_0967 or tro:trd_A0452 or ppu:PP_3590 or ppu:PP_1972

14. 4-Hydroxyphenylpyruvate-Dioxygenase-Rxn.E, EC 1.13.11.27
   O2 + p-hydroxyphenylpyruvate → CO2 + Homogentisate  (cytosol)
   Genes: ppu:PP_3433 or ppu:PP_2554 or ctt:CtCNB1_3836

15. rxn03397_c, EC 2.1.1.201
   2-Octaprenyl-6-methoxy-1,4-benzoquinone + S-Adenosyl-L-methionine → 2-Octaprenyl-3-methyl-6-methoxy-1,4-benzoquinone + S-Adenosyl-homocysteine + H+  (cytosol)
   Genes: halg:HUG10_01015 or ppu:PP_5011 or haer:DU502_05910

16. rxn04674, EC 2.1.1.163
   Demethylphylloquinone + S-Adenosyl-L-methionine → Vitamin K1 + S-Adenosyl-homocysteine + H+  (cytosol)
   Genes: halg:HUG10_01015 or ppu:PP_5011 or haer:DU502_05910

17. 4-hydroxy-3-polyprenylbenzoate carboxy-lyase, EC 4.1.1.-
   CO2 + 2-Polyprenylphenol ⇌ 4-Hydroxy-3-polyprenylbenzoate + H+  (cytosol)
   Genes: ppu:PP_0548 or ppu:PP_5213

18. Polyisopentenylpyrolinate:4-hydroxybenzoate nonaprenyltransferase, EC 2.5.1.-, 2.5.1.39
   Polyprenyl diphosphate + 4-Hydroxybenzoate ⇌ PPi + H+ + 4-Hydroxy-3-polyprenylbenzoate  (cytosol)
   Genes: ppu:PP_5318

19. R08588, EC 1.21.-.-
   Dehypoxanthine futalosine → Cyclic de-hypoxanthine futalosine + 2 H+  (cytosol)
   Genes: tts:Ththe16_1102

20. RXN-2562, EC 2.1.1.95
   delta-Tocopherol + S-Adenosyl-L-methionine → beta-Tocopherol + S-Adenosyl-homocysteine + H+  (cytosol)
   Genes: stan:STA3757_20890 or gmr:GmarT_17950 or enn:FRE64_10070

21. S-adenosyl-L-methionine:gamma-tocopherol 5-O-methyltransferase, EC 2.1.1.95
   gamma-Tocopherol + S-Adenosyl-L-methionine → Vitamin E + S-Adenosyl-homocysteine + H+  (cytosol)
   Genes: stan:STA3757_20890 or gmr:GmarT_17950 or enn:FRE64_10070

22. chorismate pyruvate-lyase (4-hydroxybenzoate-forming), EC 4.1.3.40
   Chorismate → Pyruvate + 4-Hydroxybenzoate  (cytosol)
   Genes: ppu:PP_5317 or agv:OJF2_50090

23. All-Trans-Octaprenyl-Diphosphate:4-Hydroxybenzoate 3-Octaprenyltransferase, EC 2.5.1.-, 2.5.1.39
   4-Hydroxybenzoate + Farnesylfarnesylgeraniol → 3-Octaprenyl-4-hydroxybenzoate + PPi + H+  (cytosol)
   Genes: ppu:PP_5318

24. 4-Hydroxybenzoyl-CoA hydrolase, EC 3.1.2.23
   4-Hydroxybenzoyl-CoA + H2O → CoA + H+ + 4-Hydroxybenzoate  (cytosol)
   Genes: ppu:PP_1218 or pfo:Pfl01_4406

25. 1,4-dihydroxy-2-naphthoyl-CoA hydrolase, EC 3.1.2.28
   1,4-Dihydroxy-2-naphthoyl-CoA + H2O → 1-4-Dihydroxy-2-naphthoate + CoA + H+  (cytosol)
   Genes: ney:NCS13_1_0163

Genes: ppu:PP_1765, kphy:AOZ06_29995, ppu:PP_3629, fib:A6C57_14080, dti:Desti_4723, cfon:HZU75_01175, mmes:MMSR116_07265, sten:CCR98_14225, ppu:PP_5197, ppu:PP_0967, tro:trd_A0452, ppu:PP_3590, ppu:PP_1972, halg:HUG10_01015, ppu:PP_5011, haer:DU502_05910, ppu:PP_0427, limn:HKT17_09980, ppu:PP_0548, ppu:PP_5213, dat:HRM2_16600, ppu:PP_1644, ppb:PPUBIRD1_2042, esj:SJ05684_b55300, dgi:Desgi_2643, sgv:B1H19_10390, ppun:PP4_30120, sfk:KY5_4188c, ppu:PP_5318, tts:Ththe16_1102, stan:STA3757_20890, gmr:GmarT_17950, enn:FRE64_10070, ppu:PP_3433, ppu:PP_2554, ctt:CtCNB1_3836, ppu:PP_5317, agv:OJF2_50090, ppu:PP_1218, pfo:Pfl01_4406, ney:NCS13_1_0163, ppu:PP_5199

Subsystem: Ubiquinone and other terpenoid-quinone biosynthesis